Organism: Zea mays
Source: MapMan bin assignment (PLAZA 5.0)

Genes assigned to this bin (2):
- LOC100281525 (uncharacterized LOC100281525)
- LOC100383440 (uncharacterized LOC100383440)

MapMan bin: Chromatin organisation > post-translational histone modification > histone lysine methylation > JmjC group histone demethylase activities > histone demethylase (JMJD6)
Identifier: 12.3.3.8.3
Parent bin: Chromatin organisation > post-translational histone modification > histone lysine methylation > JmjC group histone demethylase activities
